Organism: Brachypodium distachyon
Source: MapMan bin assignment (PLAZA 5.0)

Genes assigned to this bin (1):
- LOC100823243 (NAD(P)H-quinone oxidoreductase subunit N, chloroplastic)

MapMan bin: Photosynthesis > photophosphorylation > chlororespiration > NADH dehydrogenase-like (NDH) complex > subcomplex A > component NdhN
Identifier: 1.1.8.1.2.7
Parent bin: Photosynthesis > photophosphorylation > chlororespiration > NADH dehydrogenase-like (NDH) complex > subcomplex A
